Thiamine diphosphate biosynthesis in Eubacterium barkeri

Class: Cofactor biosynthesis. Proteins placed by automatic annotation (unreviewed entries).

Sub-pathway: 4-methyl-5-(2-phosphoethyl)-thiazole from 5-(2-hydroxyethyl)-4-methylthiazole
Step 1 of 1: hydroxyethylthiazole kinase (EC 2.7.1.50). Genes: thiM (SAMN04488579_11112, A0A1H3FMI5)
  5-(2-hydroxyethyl)-4-methylthiazole + ATP = 4-methyl-5-(2-phosphooxyethyl)-thiazole + ADP + H(+) [RHEA:24212]

Sub-pathway: thiamine phosphate from 4-amino-2-methyl-5-diphosphomethylpyrimidine and 4-methyl-5-(2-phosphoethyl)-thiazole
Step 1 of 1: thiamine phosphate synthase (EC 2.5.1.3). Genes: thiE (SAMN04488579_11113, A0A1H3FN19)
  2-[(2R,5Z)-2-carboxy-4-methylthiazol-5(2H)-ylidene]ethyl phosphate + 4-amino-2-methyl-5-(diphosphooxymethyl)pyrimidine + 2 H(+) = thiamine phosphate + CO2 + diphosphate [RHEA:47844]
  2-(2-carboxy-4-methylthiazol-5-yl)ethyl phosphate + 4-amino-2-methyl-5-(diphosphooxymethyl)pyrimidine + 2 H(+) = thiamine phosphate + CO2 + diphosphate [RHEA:47848]
  4-methyl-5-(2-phosphooxyethyl)-thiazole + 4-amino-2-methyl-5-(diphosphooxymethyl)pyrimidine + H(+) = thiamine phosphate + diphosphate [RHEA:22328]

Not placed at a step:
Member: tRNA uracil 4-sulfurtransferase (EC 2.8.1.4). Genes: thiI (SAMN04488579_1227, A0A1H3IB11)
  [ThiI sulfur-carrier protein]-S-sulfanyl-L-cysteine + a uridine in tRNA + 2 reduced [2Fe-2S]-[ferredoxin] + ATP + H(+) = [ThiI sulfur-carrier protein]-L-cysteine + a 4-thiouridine in tRNA + 2 oxidized [2Fe-2S]-[ferredoxin] + AMP + diphosphate [RHEA:24176]
  [ThiS sulfur-carrier protein]-C-terminal Gly-Gly-AMP + S-sulfanyl-L-cysteinyl-[cysteine desulfurase] + AH2 = [ThiS sulfur-carrier protein]-C-terminal-Gly-aminoethanethioate + L-cysteinyl-[cysteine desulfurase] + A + AMP + 2 H(+) [RHEA:43340]
Member: phosphomethylpyrimidine synthase (EC 4.1.99.17). Genes: thiC (SAMN04488579_102152, A0A1H3BNP0)
  5-amino-1-(5-phospho-beta-D-ribosyl)imidazole + S-adenosyl-L-methionine = 4-amino-2-methyl-5-(phosphooxymethyl)pyrimidine + CO + 5'-deoxyadenosine + formate + L-methionine + 3 H(+) [RHEA:24840]
Member: thiazole synthase (EC 2.8.1.10). Genes: SAMN04488579_102193 (A0A1H3BSB2)
  [ThiS sulfur-carrier protein]-C-terminal-Gly-aminoethanethioate + 2-iminoacetate + 1-deoxy-D-xylulose 5-phosphate = [ThiS sulfur-carrier protein]-C-terminal Gly-Gly + 2-[(2R,5Z)-2-carboxy-4-methylthiazol-5(2H)-ylidene]ethyl phosphate + 2 H2O + H(+) [RHEA:26297]
